A KEGG organism pathway
Organism: Jeotgalibaca dankookensis (Prokaryotes > Bacteria > Bacilli > Jeotgalibaca)
The steps and any description are KEGG's general ones. This genome's genes are matched to them by orthology.

[Genes]
* fliE (BW727_101870): Flagellar hook-basal body complex protein FliE [K02408]
* fliF (BW727_101871): Flagellar M-ring protein [K02409]
* fliG (BW727_101872): Flagellar motor switch protein FliG [K02410]
* BW727_101873: hypothetical protein [K02411]
* yscN (BW727_101874): putative ATP synthase YscN [K02412; EC 7.4.2.8]
* BW727_101875: hypothetical protein [K02413]
* BW727_101876: hypothetical protein [K02414]
* BW727_101882: hypothetical protein [K02415]
* fliM (BW727_101856): Flagellar motor switch protein FliM [K02416]
* fliN (BW727_101857): Flagellar motor switch protein FliN [K02417]
* BW727_101883: hypothetical protein [K02418]
* fliP (BW727_101884): Flagellar biosynthetic protein FliP [K02419]
* fliQ (BW727_101885): Flagellar biosynthetic protein FliQ [K02420]
* BW727_101886: hypothetical protein [K02421]
* flhA (BW727_101888): Flagellar biosynthesis protein FlhA [K02400]
* yscU (BW727_101887): Yop proteins translocation protein U [K02401]
* flgB (BW727_101868): Flagellar basal body rod protein FlgB [K02387]
* flgC (BW727_101869): Flagellar basal-body rod protein FlgC [K02388]
* BW727_101877: hypothetical protein [K02389]
* flgG_1 (BW727_101878): Flagellar basal-body rod protein FlgG [K02390]
* flgG_2 (BW727_101891): Flagellar basal-body rod protein FlgG [K02392]
* flgK (BW727_101860): Flagellar hook-associated protein 1 [K02396]
* flgL (BW727_101861): Flagellar hook-associated protein 3 [K02397]
* hag (BW727_101863): Flagellin [K02406]
* fliD (BW727_101865): Flagellar hook-associated protein 2 [K02407]
* fliS (BW727_101867): Flagellar protein FliS [K02422]
* pomA (BW727_101880): Chemotaxis protein PomA [K02556]
* motB (BW727_101881): Motility protein B [K02557]
* BW727_101858: hypothetical protein [K02398]
* yckB (BW727_100180): putative ABC transporter extracellular-binding protein YckB [K02424]
* sigA (BW727_100678): RNA polymerase sigma factor SigA [K03086]
* rpoN1 (BW727_101420): RNA polymerase sigma-54 factor 1 [K03092]
* fliA (BW727_101889): RNA polymerase sigma factor FliA [K02405]

Name of this pathway: Flagellar assembly - Jeotgalibaca dankookensis
KEGG pathway jda02040
Class: Cellular Processes > Cell motility
